7-cyano-7-deazaguanine biosynthesis in Methylovulum psychrotolerans

Class: Purine metabolism. Proteins placed by automatic annotation (unreviewed entries).

Member: 6-carboxytetrahydropterin synthase (EC 4.1.2.50). Genes: AADEFJLK_01013 (A0A2S5CT18)
  7,8-dihydroneopterin 3'-triphosphate + H2O = 6-carboxy-5,6,7,8-tetrahydropterin + triphosphate + acetaldehyde + 2 H(+) [RHEA:27966]
Member: 7-carboxy-7-deazaguanine synthase (EC 4.3.99.3). Genes: queE (AADEFJLK_00215, A0A2S5CQY1)
  6-carboxy-5,6,7,8-tetrahydropterin + H(+) = 7-carboxy-7-carbaguanine + NH4(+) [RHEA:27974]
Member: 7-cyano-7-deazaguanine synthase (EC 6.3.4.20). Genes: queC (AADEFJLK_00214, A0A2S5CR23)
  7-carboxy-7-carbaguanine + NH4(+) + 2 ATP = 7-cyano-7-carbaguanine + 2 AMP + 2 diphosphate + 2 H(+) [RHEA:27982]
